Carbohydrate-active enzymes of one genome, by CAZy family (locus or protein name [GenBank protein]).
Glycoside Hydrolases (GH) in 31 proteins; GlycosylTransferases (GT) in 33 proteins; Polysaccharide Lyases (PL) in 2 proteins; Carbohydrate Esterases (CE) in 3 proteins; Carbohydrate-Binding Modules (CBM) in 7 proteins

GH1
  NMD81_02305 [XEH23799.1]
GH2
  NMD81_07215 [XEH24687.1]
  NMD81_02090 (UidA) [XEH23760.1]
GH3
  NMD81_05150 (BglX) [XEH24298.1]
  NMD81_08595 (NagZ) [XEH22004.1]
GH4
  NMD81_07310 [XEH24701.1]
  NMD81_02135 [XEH23769.1]
  NMD81_06960 [XEH24640.1]
GH8
  NMD81_00500 (BcsZ) [XEH23471.1]
GH13
  NMD81_07640 [XEH24755.1]
GH20
  NMD81_04165 [XEH24891.1]
GH23
  NMD81_12175 (MltF) [XEH22644.1]
  NMD81_03675 [XEH24041.1]
  NMD81_13295 (SltY) [XEH24976.1]
  NMD81_08720 [XEH22028.1]
  NMD81_03925 [XEH24079.1]
  NMD81_14730 (MltC) [XEH23096.1]
GH23+CBM50+CBM50
  NMD81_03025 (MltD) [XEH23925.1]
GH24
  NMD81_11555 [XEH22531.1]
GH73
  NMD81_10225 (FlgJ) [XEH22297.1]
GH77
  NMD81_00860 (MalQ) [XEH23539.1]
GH102
  NMD81_12445 (MltA) [XEH22698.1]
GH103
  NMD81_04680 (MltB) [XEH24209.1]
GH105
  NMD81_04580 [XEH24189.1]
GH108
  NMD81_17050 [XEH25153.1]
GH154
  NMD81_04595 [XEH24192.1]
GH186
  NMD81_10560 [XEH22355.1]
GHnc
  NMD81_06370 (MltG) [XEH24534.1]
GT2
  NMD81_07200 [XEH24684.1]
  NMD81_10380 [XEH22323.1]
  NMD81_10555 (MdoH) [XEH22354.1]
  NMD81_10010 (ArnC) [XEH22259.1]
  NMD81_07240 [XEH24691.1]
  NMD81_15750 [XEH23263.1]
  NMD81_00490 (BcsA) [XEH23469.1]
GT4
  NMD81_10390 [XEH22325.1]
  NMD81_15725 [XEH23258.1]
  NMD81_15740 [XEH23261.1]
GT5
  NMD81_00835 (GlgA) [XEH23534.1]
GT9
  NMD81_15715 (RfaC) [XEH23256.1]
  NMD81_12015 [XEH22616.1]
  NMD81_15735 [XEH23260.1]
  NMD81_15710 (RfaF) [XEH23255.1]
  NMD81_15720 (RfaQ) [XEH23257.1]
GT19
  NMD81_12285 (LpxB) [XEH22666.1]
GT25
  NMD81_05625 [XEH24388.1]
GT26
  NMD81_15555 (RffM) [XEH23225.1]
GT28
  NMD81_12835 (MurG) [XEH22767.1]
GT30
  NMD81_15745 (WaaA) [XEH23262.1]
GT35
  NMD81_00865 (MalP) [XEH23540.1]
  NMD81_00830 (GlgP) [XEH24862.1]
  NMD81_03810 (GlgP) [XEH24057.1]
GT51
  NMD81_13355 (MtgA) [XEH22853.1]
  NMD81_01005 (MrcA) [XEH23568.1]
  NMD81_12550 (MrcB) [XEH22714.1]
GT56
  NMD81_15565 [XEH23227.1]
GT83
  NMD81_09995 (ArnT) [XEH22256.1]
GT119
  NMD81_03975 (MrdB) [XEH24089.1]
  NMD81_12840 (FtsW) [XEH24969.1]
GT120
  NMD81_15560 (WzyE) [XEH23226.1]
GTnc
  NMD81_10385 [XEH22324.1]
PL8
  NMD81_02555 [XEH23846.1]
  NMD81_02550 [XEH23845.1]
CE9
  NMD81_04575 (NagA) [XEH24896.1]
  NMD81_04135 (NagA) [XEH24113.1]
CE11
  NMD81_12805 (LpxC) [XEH22763.1]
CBM34+GH13
  NMD81_11480 (MalZ) [XEH22517.1]
CBM48+GH13
  NMD81_00845 (GlgX) [XEH23536.1]
  NMD81_00850 (GlgB) [XEH23537.1]
CBM50
  NMD81_14360 (AmiB) [XEH24990.1]
  NMD81_09435 (MepM) [XEH22158.1]
  NMD81_02765 (NlpD) [XEH23885.1]

This is Edwardsiella tarda GT64.